Organism: Pseudonocardia ammonioxydans. Proteins placed by automatic annotation (unreviewed entries).

Other members. Genes: SAMN05216207_102243 (A0A1I5C652)

Pathway: phytoene biosynthesis (carotenoid biosynthesis) in Pseudonocardia ammonioxydans.
